Helicobacter cetorum MIT 99-5656
================================

Carbohydrate-active enzymes of this genome, by CAZy family (locus or protein name [GenBank protein]).
Taxonomy ID: 1163745
Lineage: cellular organisms; Bacteria; Pseudomonadati; Campylobacterota; Epsilonproteobacteria; Campylobacterales; Helicobacteraceae; Helicobacter; Helicobacter cetorum
Glycoside Hydrolases (GH) in 3 proteins; GlycosylTransferases (GT) in 27 proteins; Carbohydrate Esterases (CE) in 1 proteins; Carbohydrate-Binding Modules (CBM) in 1 proteins

GH23 (1): HCD_06770 [AFI06353.1]
GH23+CBM50 (1): HCD_03715 [AFI05759.1]
GH33 (1): HCD_01355 [AFI05303.1]
GT2 (1): HCD_03410 [AFI05698.1]
GT4 (1): HCD_07225 [AFI06438.1]
GT8 (5): HCD_00670 [AFI05166.1]; HCD_03125 [AFI05641.1]; HCD_05195 [AFI06041.1]; HCD_07985 [AFI06581.1]; HCD_00890 [AFI05210.1]
GT9 (4): HCD_00520 [AFI05136.1]; HCD_02320 [AFI05484.1]; HCD_02805 [AFI05579.1]; HCD_05950 [AFI06192.1]
GT10 (2): HCD_06735 (fragment) [AFI06346.1]; HCD_06740 (fragment) [AFI06347.1]
GT19 (1): HCD_01810 [AFI05391.1]
GT25 (4): HCD_05340 [AFI06070.1]; HCD_05695 [AFI06141.1]; HCD_05740 [AFI06150.1]; HCD_05350 (fragment) [AFI06072.1]
GT28 (1): HCD_07855 (MurG) [AFI06558.1]
GT30 (1): HCD_06490 [AFI06300.1]
GT42 (1): HCD_01680 [AFI05368.1]
GT51 (1): HCD_01265 [AFI05285.1]
GT82 (1): HCD_07430 [AFI06477.1]
GT119 (2): HCD_06835 [AFI06366.1]; HCD_03770 [AFI05770.1]
GT121 (1): HCD_06160 [AFI06234.1]
GTnc (1): HCD_02155 (fragment) [AFI05455.1]
CE11 (1): HCD_08150 (LpxC) [AFI06614.1]